One subsystem of Psychrobacter_glaciei_S2_bc02_testmultiplegenomes (TheMEMOLab/SalmonMicrobialGenomeAtlas_SMGA), a genome-scale metabolic model of Psychrobacter glaciei: 14 reactions and 21 genes.

reaction | equation | compartment | EC | gene rule | PMID
ATP phosphoribosyltransferase | ATP + 5-Phospho-alpha-D-ribose 1-diphosphate -> Diphosphate + 1-(5-Phosphoribosyl)-ATP | cytosol | 2.4.2.17 | Psychrobacter_glaciei_S2_bc02__testmultiplegenomes.RAST.CDS.2872 or Psychrobacter_glaciei_S2_bc02__testmultiplegenomes.RAST.CDS.1601 | -
phosphoribosyl-ATP pyrophosphatase | H2O + 1-(5-Phosphoribosyl)-ATP -> H+ + Diphosphate + 1-(5-Phosphoribosyl)-AMP | cytosol | 3.6.1.31 | Psychrobacter_glaciei_S2_bc02__testmultiplegenomes.RAST.CDS.1732 | -
phosphoribosyl-AMP cyclohydrolase | H2O + 1-(5-Phosphoribosyl)-AMP -> 1-(5-Phosphoribosyl)-5-[(5-phosphoribosylamino)methylideneamino]imidazole-4-carboxamide | cytosol | 3.5.4.19 | Psychrobacter_glaciei_S2_bc02__testmultiplegenomes.RAST.CDS.1732 | -
1-(5-phosphoribosyl)-5-[(5-phosphoribosylamino)methylideneamino)imidazole-4-carboxamide isomerase | 1-(5-Phosphoribosyl)-5-[(5-phosphoribosylamino)methylideneamino]imidazole-4-carboxamide <-> 5-[(5-phospho-1-deoxyribulos-1-ylamino)methylideneamino]-1-(5-phosphoribosyl)imidazole-4-carboxamide | cytosol | 5.3.1.16 | Psychrobacter_glaciei_S2_bc02__testmultiplegenomes.RAST.CDS.1898 | -
Imidazole-glycerol-3-phosphate synthase | L-glutamine + 5-[(5-phospho-1-deoxyribulos-1-ylamino)methylideneamino]-1-(5-phosphoribosyl)imidazole-4-carboxamide -> 5-Amino-1-(5-Phospho-D-ribosyl)imidazole-4-carboxamide + D-erythro-1-(Imidazol-4-yl)glycerol 3-phosphate + L-glutamate + H+ | cytosol | 2.4.2.-, 4.1.3.-, 4.3.2. | Psychrobacter_glaciei_S2_bc02__testmultiplegenomes.RAST.CDS.1918 or Psychrobacter_glaciei_S2_bc02__testmultiplegenomes.RAST.CDS.1847 | -
imidazoleglycerol-phosphate dehydratase | D-erythro-1-(Imidazol-4-yl)glycerol 3-phosphate -> H2O + 3-(Imidazol-4-yl)-2-oxopropyl phosphate | cytosol | 4.2.1.19 | Psychrobacter_glaciei_S2_bc02__testmultiplegenomes.RAST.CDS.1919 | -
Histidinol-phosphate aminotransferase (EC 2.6.1.9) | 2-Oxoglutarate + L-Histidinol phosphate <-> L-glutamate + 3-(Imidazol-4-yl)-2-oxopropyl phosphate | cytosol | 2.6.1.9 | Psychrobacter_glaciei_S2_bc02__testmultiplegenomes.RAST.CDS.170 and (Psychrobacter_glaciei_S2_bc02__testmultiplegenomes.RAST.CDS.1599 or Psychrobacter_glaciei_S2_bc02__testmultiplegenomes.RAST.CDS.1598) | -
L-histidinol:NAD+ oxidoreductase | L-Histidinol + NAD+ <-> H+ + L-Histidinal + NADH | cytosol | - | Psychrobacter_glaciei_S2_bc02__testmultiplegenomes.RAST.CDS.1600 | -
L-histidinal:NAD+ oxidoreductase | H2O + L-Histidinal + NAD+ -> 2 H+ + L-histidine + NADH | cytosol | - | Psychrobacter_glaciei_S2_bc02__testmultiplegenomes.RAST.CDS.1600 | -
Histidase | L-histidine -> Ammonium + Urocanate | cytosol | - | Psychrobacter_glaciei_S2_bc02__testmultiplegenomes.RAST.CDS.1267 | -
Urocanase | H2O + Urocanate -> 4-Imidazolone-5-propanoate | cytosol | 4.2.1.49 | Psychrobacter_glaciei_S2_bc02__testmultiplegenomes.RAST.CDS.1264 | -
Imidazolonepropionase | 4-Imidazolone-5-propanoate + H2O -> N-Formimidoyl-L-glutamate + H+ | cytosol | 3.5.2, 3.5.2.7 | Psychrobacter_glaciei_S2_bc02__testmultiplegenomes.RAST.CDS.1269 | -
formimidoylglutamase | N-Formimidoyl-L-glutamate + H2O + H+ -> Formamide + L-glutamate | cytosol | 3.5.3.8 | Psychrobacter_glaciei_S2_bc02__testmultiplegenomes.RAST.CDS.1268 | -
Imidazole Acetaldeyde Dehydrogenase | H2O + imidazole-4-acetaldehyde + NAD+ -> 2 H+ + imidazol-4-ylacetate + NADH | cytosol | 1.2.1.3 | Psychrobacter_glaciei_S2_bc02__testmultiplegenomes.RAST.CDS.184 or Psychrobacter_glaciei_S2_bc02__testmultiplegenomes.RAST.CDS.183 or Psychrobacter_glaciei_S2_bc02__testmultiplegenomes.RAST.CDS.3166 or Psychrobacter_glaciei_S2_bc02__testmultiplegenomes.RAST.CDS.39 or Psychrobacter_glaciei_S2_bc02__testmultiplegenomes.RAST.CDS.723 or Psychrobacter_glaciei_S2_bc02__testmultiplegenomes.RAST.CDS.1165 | -

Subsystem: Histidine metabolism